Organism: Dioscorea dumetorum
Source: MapMan bin assignment (PLAZA 5.0)

Oxidoreductase (1):
DDU273G0383

Membrane-tethering (4):
DDU512G0385, DDU693G0604, DDU097G0013, DDU313G0020

Protein (1):
DDU469G0412

MapMan bin: Photosynthesis > photophosphorylation > linear electron flow > ferredoxin-NADP reductase (FNR) activity
Identifier: 1.1.5.2
Parent bin: Photosynthesis > photophosphorylation > linear electron flow
Child terms with annotated genes: Photosynthesis > photophosphorylation > linear electron flow > ferredoxin-NADP reductase (FNR) activity > ferredoxin-NADP oxidoreductase (1); Photosynthesis > photophosphorylation > linear electron flow > ferredoxin-NADP reductase (FNR) activity > FNR membrane-tethering (4); Photosynthesis > photophosphorylation > linear electron flow > ferredoxin-NADP reductase (FNR) activity > FNR-regulatory protein (LIR1) (1)
